MapMan bin: Lipid metabolism > glycerolipid biosynthesis > phosphatidylethanolamine > mitochondrial phosphatidylserine decarboxylation pathway > membrane juxtaposition-dependent route
Species: Actinidia chinensis
Database: MapMan bin assignment (PLAZA 5.0)
Identifier: 5.2.4.3.2
Parent bin: Lipid metabolism > glycerolipid biosynthesis > phosphatidylethanolamine > mitochondrial phosphatidylserine decarboxylation pathway
Child terms with annotated genes: Lipid metabolism > glycerolipid biosynthesis > phosphatidylethanolamine > mitochondrial phosphatidylserine decarboxylation pathway > membrane juxtaposition-dependent route > MICOS complex (4)

Lipid metabolism > glycerolipid biosynthesis > phosphatidylethanolamine > mitochondrial phosphatidylserine decarboxylation pathway > membrane juxtaposition-dependent route > MICOS complex (4):
Actinidia29414, Actinidia03516, Actinidia36610, Actinidia38495
